RNA processing > mRNA silencing > transacting siRNA pathway > regulatory protein (CLSY3/4)
Daucus carota, MapMan bin assignment (PLAZA 5.0)

Identifier: 16.9.1.2
Parent bin: RNA processing > mRNA silencing > transacting siRNA pathway

Genes assigned to this bin (3):
- DCAR_008315
- DCAR_002749
- DCAR_002750
